# Nutrient uptake > metal homeostasis > iron > chelation-based strategy uptake > ferric cation-chelator transporter (YSL)

Organism: Hordeum vulgare
Source: MapMan bin assignment (PLAZA 5.0)

Genes assigned to this bin (24):
- Horvu_MOREX_2H01G670400
- Horvu_MOREX_2H01G548100
- Horvu_MOREX_2H01G086300
- Horvu_MOREX_6H01G284900
- Horvu_MOREX_2H01G566300
- Horvu_MOREX_6H01G051300
- Horvu_MOREX_6H01G284800
- Horvu_MOREX_2H01G566100
- Horvu_MOREX_2H01G749900
- Horvu_MOREX_6H01G051000
- Horvu_MOREX_2H01G548700
- Horvu_MOREX_2H01G547600
- Horvu_MOREX_2H01G419300
- Horvu_MOREX_7H01G582100
- Horvu_MOREX_2H01G548300
- Horvu_MOREX_6H01G350800
- Horvu_MOREX_3H01G542500
- Horvu_MOREX_2H01G566200
- Horvu_MOREX_3H01G209800
- Horvu_MOREX_2H01G419100
- Horvu_MOREX_7H01G481100
- Horvu_MOREX_6H01G364400
- Horvu_MOREX_5H01G635400
- Horvu_MOREX_2H01G612500

Identifier: 25.4.2.2.2
Parent bin: Nutrient uptake > metal homeostasis > iron > chelation-based strategy uptake
